Selenocompound metabolism - Tetrapisispora phaffii
KEGG pathway tpf00450
Organism: Tetrapisispora phaffii (Eukaryotes > Fungi > Ascomycetes > Saccharomycetes)
Genes are placed on KEGG's reference pathway by orthology. The organism may not use every step.
Class: Metabolism > Metabolism of other amino acids

Reactions:
  Selenate => Adenylyl selenate. ATP + Selenate <=> Diphosphate + Adenylyl selenate (R04929, EC 2.7.7.4). Catalysed by sulfate adenylyltransferase: TPHA0A04730 (TPHA_0A04730).
  Se-Methyl-L-selenocysteine => Methaneselenol. Se-Methyl-L-selenocysteine + H2O <=> Pyruvate + Ammonia + Methaneselenol (R09366, EC 4.4.1.1). Catalysed by cystathionine gamma-lyase: TPHA0L00570 (TPHA_0L00570).
  L-Selenocysteine => L-Selenocystathionine. O-Phosphorylhomoserine + L-Selenocysteine <=> L-Selenocystathionine + Orthophosphate (R04944, EC 2.5.1.48). Catalysed by cystathionine gamma-synthase: TPHA0L00330 (TPHA_0L00330).
  Selenohomocysteine => L-Selenomethionine. Selenohomocysteine + 5-Methyltetrahydropteroyltri-L-glutamate <=> L-Selenomethionine + Tetrahydropteroyltri-L-glutamate (R09365, EC 2.1.1.14). Catalysed by 5-methyltetrahydropteroyltriglutamate--homocysteine methyltransferase: TPHA0E00980 (TPHA_0E00980).
  L-Selenomethionine => Methaneselenol. L-Selenomethionine + H2O <=> Methaneselenol + Ammonia + 2-Oxobutanoate (R04770, EC 4.4.1.1). Catalysed by cystathionine gamma-lyase: TPHA0L00570.
  L-Selenomethionine => Selenomethionyl-tRNA(Met). ATP + L-Selenomethionine + tRNA(Met) <=> AMP + Diphosphate + Selenomethionyl-tRNA(Met) (R04773, EC 6.1.1.10). Catalysed by methionyl-tRNA synthetase: TPHA0A05450 (TPHA_0A05450), TPHA0J03090 (TPHA_0J03090).
  L-Selenocysteine => L-Selenocystathionine. O-Succinyl-L-homoserine + L-Selenocysteine <=> L-Selenocystathionine + Succinate (R04946, EC 2.5.1.48). Catalysed by cystathionine gamma-synthase: TPHA0L00330.
  Selenite => Hydrogen selenide. Hydrogen selenide + 3 NADP+ + 3 H2O <=> Selenite + 3 NADPH + 5 H+ (R03596, EC 1.8.1.9). Catalysed by thioredoxin reductase (NADPH): TPHA0E01840 (TPHA_0E01840), TPHA0H01660 (TPHA_0H01660).
  Methylselenic acid => Methaneselenol. 2 NADPH + 2 H+ + Methylselenic acid <=> 2 NADP+ + 2 H2O + Methaneselenol (R09372, EC 1.8.1.9). Catalysed by thioredoxin reductase (NADPH): TPHA0E01840, TPHA0H01660.
